phaeogem Ectocarpus subulatus: Fe(II) oxidation
Organism: Ectocarpus subulatus
3 reactions and 85 genes.

reaction | equation | compartment | EC | gene rule | PMID
CYTOCHROME-C-OXIDASE-RXN | 8 H+ [cytosol] + dioxygen [cytosol] + 4 a reduced c-type cytochrome [extracellular] => 4 H+ [extracellular] + 2 H2O [cytosol] + 4 an oxidized c-type cytochrome [extracellular] | several | - | (EsuBft122_19) or (EsuBft598_8) or (EsuBft1636_4) or (EsuBft441_18) or (EsuBft522_8) or (EsuBft132_6) or (EsuBft5983_2) or (EsuBft1111_3) or (EsuBft122_20) or (EsuBft441_19) or (EsuBft122_21) or (EsuBft100_16) or (EsuBft5983_3) | -
NADH-DEHYDROG-A-RXN: NADH dehydrogenase (ubiquinone-8 ) | NADH [cytosol] + a ubiquinone [cytosol] + 5 H+ [cytosol] <=> 4 H+ [extracellular] + NAD+ [cytosol] + a ubiquinol [cytosol] | several | - | (EsuBft47_6) or (EsuBft229_17) or (EsuBft133_5) or (EsuBft2114_2) or (EsuBft581_12) or (EsuBft1022_6) or (EsuBft1300_2) or (EsuBft116_29) or (EsuBft237_12) or (EsuBft445_14) or (EsuBft237_11 and EsuBft237_13) or (EsuBft2350_4) or (EsuBft63_16) or (EsuBft526_12) or (EsuBft250_4) or (EsuBft1428_4) or (EsuBft1123_5) or (EsuBft1738_5) or (EsuBft1202_5) or (EsuBft76_8) or (EsuBft186_17) or (EsuBft237_13) or (EsuBft1301_3) or (EsuBft387_10) or (EsuBft846_10) or (EsuBft409_8) or (EsuBft1299_4) or (EsuBft237_11) or (EsuBft237_10) or (EsuBft76_12) or (EsuBft1502_9) or (EsuBft1517_3) or (EsuBft1517_7) or (EsuBft76_14) or (EsuBft76_9) or (EsuBft1301_4) or (EsuBft1300_4) or (EsuBft47_8) or (EsuBft846_12) or (EsuBft76_15) or (EsuBft1517_2) or (EsuBft3079_2) or (EsuBft2328_2) or (EsuBft1517_4) or (EsuBft2328_3) or (EsuBft1022_7) or (EsuBft1517_6) or (EsuBft207_12) or (EsuBft846_11) or (EsuBft76_10) or (EsuBft47_7) or (EsuBft1502_7) or (EsuBft1517_5) or (EsuBft1300_3) or (EsuBft2572_2) or (EsuBft846_13) or (EsuBft76_13) or (EsuBft76_11) or (EsuBft2572_3) or (EsuBft1502_8) | -
RXN-15829: ubiquinol-cytochrome-c reductase | 2 an oxidized CycA1 cytochrome [extracellular] + a ubiquinol [cytosol] <=> 2 a reduced CycA1 cytochrome [extracellular] + a ubiquinone [cytosol] + 2 H+ [cytosol] | several | - | (EsuBft132_17) or (EsuBft253_13) or (EsuBft223_10) or (EsuBft64_18) or (EsuBft132_13) or (EsuBft223_13) or (EsuBft1915_2) or (EsuBft938_4) or (EsuBft1022_8) or (EsuBft1915_3) or (EsuBft715_13) or (EsuBft223_11) or (EsuBft223_12) | -

Genes: EsuBft122_19, EsuBft598_8, EsuBft1636_4, EsuBft441_18, EsuBft522_8, EsuBft132_6, EsuBft5983_2, EsuBft1111_3, EsuBft122_20, EsuBft441_19, EsuBft122_21, EsuBft100_16, EsuBft5983_3, EsuBft47_6, EsuBft229_17, EsuBft133_5, EsuBft2114_2, EsuBft581_12, EsuBft1022_6, EsuBft1300_2, EsuBft116_29, EsuBft237_12, EsuBft445_14, EsuBft237_11, EsuBft237_13, EsuBft2350_4, EsuBft63_16, EsuBft526_12, EsuBft250_4, EsuBft1428_4, EsuBft1123_5, EsuBft1738_5, EsuBft1202_5, EsuBft76_8, EsuBft186_17, EsuBft1301_3, EsuBft387_10, EsuBft846_10, EsuBft409_8, EsuBft1299_4, EsuBft237_10, EsuBft76_12, EsuBft1502_9, EsuBft1517_3, EsuBft1517_7, EsuBft76_14, EsuBft76_9, EsuBft1301_4, EsuBft1300_4, EsuBft47_8, EsuBft846_12, EsuBft76_15, EsuBft1517_2, EsuBft3079_2, EsuBft2328_2, EsuBft1517_4, EsuBft2328_3, EsuBft1022_7, EsuBft1517_6, EsuBft207_12, EsuBft846_11, EsuBft76_10, EsuBft47_7, EsuBft1502_7, EsuBft1517_5, EsuBft1300_3, EsuBft2572_2, EsuBft846_13, EsuBft76_13, EsuBft76_11, EsuBft2572_3, EsuBft1502_8, EsuBft132_17, EsuBft253_13, EsuBft223_10, EsuBft64_18, EsuBft132_13, EsuBft223_13, EsuBft1915_2, EsuBft938_4, EsuBft1022_8, EsuBft1915_3, EsuBft715_13, EsuBft223_11, EsuBft223_12